Minicystis-rosea (paromita98/RECONSTRUCTION-OF-GENOME-SCALE-METABOLIC-MODEL): NAD(P)/NADPH interconversion
Organism: Minicystis rosea
10 reactions and 7 genes.

reaction | equation | compartment | EC | gene rule | PMID
ATP:NAD+ 2'-phosphotransferase | ATP + NAD -> H+ + ADP + NADP | cytosol | 2.7.1.23 | - | -
ATP:NADH 2'-phosphotransferase | ATP + NADH -> H+ + ADP + NADPH | cytosol | 2.7.1.86, 2.7.1.96 | NZ_CP016211_1_10196309_10197196 or NZ_CP016211_1_6526082_6526954 | -
quinone reductase | H+ + NADH + Menaquinone 7 -> NAD + mql7 | cytosol | 1.6.5.2 | - | -
NADH:ubiquinone oxidoreductase | H+ + NADH + Q -> NAD + QH2 | cytosol | 1.6.5.9 | (NZ_CP016211_1_10137643_10136294 or NZ_CP016211_1_5599999_5598677) and NZ_CP016211_1_11924493_11925500 and NZ_CP016211_1_5598311_5597118 and NZ_CP016211_1_5605064_5603817 | -
quinone reductase | H+ + NADH + 2-Demethylmenaquinone 8 -> NAD + 2-Demethylmenaquinol 8 | cytosol | 1.6.5.2 | - | -
NAD kinase (GTP) | NAD + GTP -> H+ + NADP + GDP | cytosol | 2.7.1.23 | - | -
NAD kinase (dATP) | NAD + dATP -> H+ + NADP + dADP | cytosol | 2.7.1.23 | - | -
NAD kinase (dGTP) | NAD + dGTP -> H+ + NADP + dGDP | cytosol | 2.7.1.23 | - | -
NAD kinase (dCTP) | NAD + dCTP -> H+ + NADP + dCDP | cytosol | 2.7.1.23 | - | -
NAD kinase (dTTP) | NAD + TTP -> H+ + NADP + dTDP | cytosol | 2.7.1.23 | - | -

Genes: NZ_CP016211_1_10196309_10197196, NZ_CP016211_1_6526082_6526954, NZ_CP016211_1_10137643_10136294, NZ_CP016211_1_5599999_5598677, NZ_CP016211_1_11924493_11925500, NZ_CP016211_1_5598311_5597118, NZ_CP016211_1_5605064_5603817